Pentose phosphate pathway in Enhydra lutris kenyoni

Class: Carbohydrate degradation. Proteins placed by automatic annotation (unreviewed entries).

Sub-pathway: D-ribose 5-phosphate from D-ribulose 5-phosphate (non-oxidative stage)
Step 1 of 1: ribose-5-phosphate isomerase (EC 5.3.1.6). Genes: LOC111148145 (A0A2Y9JGZ3)
  aldehydo-D-ribose 5-phosphate = D-ribulose 5-phosphate [RHEA:14657]

Sub-pathway: D-glyceraldehyde 3-phosphate and beta-D-fructose 6-phosphate from D-ribose 5-phosphate and D-xylulose 5-phosphate (non-oxidative stage)
Step 2 of 3: transaldolase (EC 2.2.1.2). Genes: LOC111149472 (A0A2Y9JRT4)
  D-sedoheptulose 7-phosphate + D-glyceraldehyde 3-phosphate = D-erythrose 4-phosphate + beta-D-fructose 6-phosphate [RHEA:17053]

Sub-pathway: D-ribulose 5-phosphate from D-glucose 6-phosphate (oxidative stage)
Step 1 of 3: glucose-6-phosphate dehydrogenase (NADP(+)) (EC 1.1.1.49); glucose-6-phosphate dehydrogenase [NAD(P)(+)] (EC 1.1.1.363). Genes: LOC111139199 (A0A2Y9IEP0)
  D-glucose 6-phosphate + NADP(+) = 6-phospho-D-glucono-1,5-lactone + NADPH + H(+) [RHEA:15841]
Step 2 of 3: 6-phosphogluconolactonase (EC 3.1.1.31). Genes: LOC111144295 (A0A2Y9J034)
  6-phospho-D-glucono-1,5-lactone + H2O = 6-phospho-D-gluconate + H(+) [RHEA:12556]
Step 2 of 3: 6-phosphogluconolactonase (EC 3.1.1.31); glucose-6-phosphate dehydrogenase (NADP(+)) (EC 1.1.1.49); glucose-6-phosphate dehydrogenase [NAD(P)(+)] (EC 1.1.1.363); glucose 1-dehydrogenase [NAD(P)(+)] (EC 1.1.1.47). Genes: LOC111154817 (A0A2Y9KAI0)
  6-phospho-D-glucono-1,5-lactone + H2O = 6-phospho-D-gluconate + H(+) [RHEA:12556]
  D-glucose 6-phosphate + NADP(+) = 6-phospho-D-glucono-1,5-lactone + NADPH + H(+) [RHEA:15841]
  D-glucose 6-phosphate + NAD(+) = 6-phospho-D-glucono-1,5-lactone + NADH + H(+) [RHEA:38215]
  D-galactose 6-phosphate + NADP(+) = 6-phospho-D-galactono-1,5-lactone + NADPH + H(+) [RHEA:62072]
  D-galactose 6-phosphate + NAD(+) = 6-phospho-D-galactono-1,5-lactone + NADH + H(+) [RHEA:62076]
  D-glucose + NADP(+) = D-glucono-1,5-lactone + NADPH + H(+) [RHEA:14405]
  D-glucose 6-sulfate + NADP(+) = 6-sulfo-D-glucono-1,5-lactone + NADPH + H(+) [RHEA:62080]
  D-glucosamine 6-phosphate + NADP(+) = 2-amino-2-deoxy-6-phospho-D-glucono-1,5-lactone + NADPH + 2 H(+) [RHEA:62088]
  2-deoxy-D-glucose 6-phosphate + NAD(+) = 2-deoxy-6-phospho-D-glucono-1,5-lactone + NADH + H(+) [RHEA:62064]
  D-glucose + NAD(+) = D-glucono-1,5-lactone + NADH + H(+) [RHEA:14293]
  2-deoxy-D-glucose 6-phosphate + NADP(+) = 2-deoxy-6-phospho-D-glucono-1,5-lactone + NADPH + H(+) [RHEA:62068]
Step 2 of 3: 6-phosphogluconolactonase (EC 3.1.1.31); glucose-6-phosphate dehydrogenase (NADP(+)) (EC 1.1.1.49); glucose-6-phosphate dehydrogenase [NAD(P)(+)] (EC 1.1.1.363); glucose 1-dehydrogenase [NAD(P)(+)] (EC 1.1.1.47). Genes: LOC111154817 (A0A2Y9KMF2)
  6-phospho-D-glucono-1,5-lactone + H2O = 6-phospho-D-gluconate + H(+) [RHEA:12556]
  D-glucose 6-phosphate + NADP(+) = 6-phospho-D-glucono-1,5-lactone + NADPH + H(+) [RHEA:15841]
  D-glucose 6-phosphate + NAD(+) = 6-phospho-D-glucono-1,5-lactone + NADH + H(+) [RHEA:38215]
  D-glucose 6-sulfate + NADP(+) = 6-sulfo-D-glucono-1,5-lactone + NADPH + H(+) [RHEA:62080]
  D-glucose + NAD(+) = D-glucono-1,5-lactone + NADH + H(+) [RHEA:14293]
  D-galactose 6-phosphate + NADP(+) = 6-phospho-D-galactono-1,5-lactone + NADPH + H(+) [RHEA:62072]
  2-deoxy-D-glucose 6-phosphate + NAD(+) = 2-deoxy-6-phospho-D-glucono-1,5-lactone + NADH + H(+) [RHEA:62064]
  D-glucosamine 6-phosphate + NADP(+) = 2-amino-2-deoxy-6-phospho-D-glucono-1,5-lactone + NADPH + 2 H(+) [RHEA:62088]
  2-deoxy-D-glucose 6-phosphate + NADP(+) = 2-deoxy-6-phospho-D-glucono-1,5-lactone + NADPH + H(+) [RHEA:62068]
  D-galactose 6-phosphate + NAD(+) = 6-phospho-D-galactono-1,5-lactone + NADH + H(+) [RHEA:62076]
  D-glucose + NADP(+) = D-glucono-1,5-lactone + NADPH + H(+) [RHEA:14405]
Step 3 of 3: phosphogluconate dehydrogenase (NADP(+)-dependent, decarboxylating) (EC 1.1.1.44). Genes: LOC111154630 (A0A2Y9K8N7)
  6-phospho-D-gluconate + NADP(+) = D-ribulose 5-phosphate + CO2 + NADPH [RHEA:10116]
